Protein ubiquitination in Spodoptera frugiperda

Class: Protein modification. Proteins placed by automatic annotation (unreviewed entries).

Other members. Genes: S4WXF0
